# Cytoskeleton organisation > microtubular network > microtubule dynamics > microtubule (MT) plus-end-tracking > MT plus-end-tracking protein (EB1)

Organism: Solanum lycopersicum
Source: MapMan bin assignment (PLAZA 5.0)

Genes assigned to this bin (2):
- LOC101248633 (microtubule-associated protein RP/EB family member 1C)
- LOC101264612 (microtubule-associated protein RP/EB family member 1B)

Identifier: 20.1.5.1.1
Parent bin: Cytoskeleton organisation > microtubular network > microtubule dynamics > microtubule (MT) plus-end-tracking
